(R)-mevalonate degradation in Capnocytophaga cynodegmi

Class: Metabolic intermediate metabolism. Proteins placed by automatic annotation (unreviewed entries).

Sub-pathway: (S)-3-hydroxy-3-methylglutaryl-CoA from (R)-mevalonate
Step 1 of 1: hydroxymethylglutaryl-CoA reductase (EC 1.1.1.88). Genes: CCYN2B_140078 (A0A0B7H3R1)
  (R)-mevalonate + 2 NAD(+) + CoA = (3S)-3-hydroxy-3-methylglutaryl-CoA + 2 NADH + 2 H(+) [RHEA:14833]
